UMP biosynthesis via salvage pathway in Oceanobacillus picturae

Class: Pyrimidine metabolism. Proteins placed by automatic annotation (unreviewed entries).

Sub-pathway: UMP from uracil
Step 1 of 1: uracil phosphoribosyltransferase (EC 2.4.2.9). Genes: upp (BN988_03646, W9BFF7)
  UMP + diphosphate = 5-phospho-alpha-D-ribose 1-diphosphate + uracil [RHEA:13017]

Sub-pathway: UMP from uridine
Step 1 of 1: uridine/cytidine kinase (EC 2.7.1.48). Genes: udk (BN988_00235, W9A7M9)
  cytidine + ATP = CMP + ADP + H(+) [RHEA:24674]
  uridine + ATP = UMP + ADP + H(+) [RHEA:16825]
